L-methionine biosynthesis via de novo pathway in Pontibacter mucosus

Class: Amino-acid biosynthesis. Proteins placed by automatic annotation (unreviewed entries).

Sub-pathway: L-homocysteine from O-succinyl-L-homoserine
Step 1 of 1. Genes: metZ (C8N40_102245, A0A2T5YPN2)
  O-succinyl-L-homoserine + hydrogen sulfide = L-homocysteine + succinate [RHEA:27826]

Sub-pathway: L-homoserine from L-aspartate
Step 1 of 3: aspartate kinase (EC 2.7.2.4). Genes: C8N40_104170 (A0A2T5YJF0), C8N40_102214 (A0A2T5YPK4)
  L-aspartate + ATP = 4-phospho-L-aspartate + ADP [RHEA:23776]
Step 1 of 3: aspartate kinase (EC 2.7.2.4); homoserine dehydrogenase (EC 1.1.1.3). Genes: C8N40_105204 (A0A2T5YHW2)
  L-aspartate + ATP = 4-phospho-L-aspartate + ADP [RHEA:23776]
  L-homoserine + NAD(+) = L-aspartate 4-semialdehyde + NADH + H(+) [RHEA:15757]
  L-homoserine + NADP(+) = L-aspartate 4-semialdehyde + NADPH + H(+) [RHEA:15761]
Step 2 of 3: aspartate-semialdehyde dehydrogenase (EC 1.2.1.11). Genes: asd (C8N40_108188, A0A2T5YEZ4)
  L-aspartate 4-semialdehyde + phosphate + NADP(+) = 4-phospho-L-aspartate + NADPH + H(+) [RHEA:24284]
Step 3 of 3: homoserine dehydrogenase (EC 1.1.1.3). Genes: C8N40_102211 (A0A2T5YPJ1)
  L-homoserine + NADP(+) = L-aspartate 4-semialdehyde + NADPH + H(+) [RHEA:15761]

Sub-pathway: L-methionine from L-homocysteine (MetH route)
Step 1 of 1: methionine synthase (EC 2.1.1.13). Genes: C8N40_101341 (A0A2T5YTA4)
  (6S)-5-methyl-5,6,7,8-tetrahydrofolate + L-homocysteine = (6S)-5,6,7,8-tetrahydrofolate + L-methionine [RHEA:11172]

Sub-pathway: O-acetyl-L-homoserine from L-homoserine
Step 1 of 1: homoserine O-acetyltransferase (EC 2.3.1.31). Genes: metXA (C8N40_102210, A0A2T5YPL1)
  L-homoserine + acetyl-CoA = O-acetyl-L-homoserine + CoA [RHEA:13701]
